Multi-process regulation > Programmed Cell Death (PCD) system > PCD regulatory factor (PDCD5)
Solanum lycopersicum, MapMan bin assignment (PLAZA 5.0)

Identifier: 27.2.8
Parent bin: Multi-process regulation > Programmed Cell Death (PCD) system

Genes assigned to this bin (1):
- LOC101265990 (DNA-binding protein)
